Organism: Drosophila hydei. Proteins placed by automatic annotation (unreviewed entries).

Member: 3-hydroxyacyl-[acyl-carrier-protein] dehydratase (EC 4.2.1.59); 3-oxoacyl-[acyl-carrier-protein] reductase (EC 1.1.1.100); beta-ketoacyl-[acyl-carrier-protein] synthase I (EC 2.3.1.41); enoyl-[acyl-carrier-protein] reductase (NADPH, Re-specific) (EC 1.3.1.39); enoyl-[acyl-carrier-protein] reductase (EC 1.3.1.104); oleoyl-[acyl-carrier-protein] hydrolase (EC 3.1.2.14); [acyl-carrier-protein] S-acetyltransferase (EC 2.3.1.38). Genes: LOC111598659 (A0A6J2SWR2)
  a (3R)-hydroxyacyl-[ACP] = a (2E)-enoyl-[ACP] + H2O [RHEA:13097]
  (3R)-hydroxydecanoyl-[ACP] = (2E)-decenoyl-[ACP] + H2O [RHEA:41860]
  a (3R)-hydroxyacyl-[ACP] + NADP(+) = a 3-oxoacyl-[ACP] + NADPH + H(+) [RHEA:17397]
  a fatty acyl-[ACP] + malonyl-[ACP] + H(+) = a 3-oxoacyl-[ACP] + holo-[ACP] + CO2 [RHEA:22836]
  hexanoyl-[ACP] + malonyl-[ACP] + H(+) = 3-oxooctanoyl-[ACP] + holo-[ACP] + CO2 [RHEA:41836]
  tetradecanoyl-[ACP] + malonyl-[ACP] + H(+) = 3-oxohexadecanoyl-[ACP] + holo-[ACP] + CO2 [RHEA:41900]
  decanoyl-[ACP] + malonyl-[ACP] + H(+) = 3-oxododecanoyl-[ACP] + holo-[ACP] + CO2 [RHEA:41868]
  dodecanoyl-[ACP] + malonyl-[ACP] + H(+) = 3-oxotetradecanoyl-[ACP] + holo-[ACP] + CO2 [RHEA:41884]
  octanoyl-[ACP] + malonyl-[ACP] + H(+) = 3-oxodecanoyl-[ACP] + holo-[ACP] + CO2 [RHEA:41852]
  butanoyl-[ACP] + malonyl-[ACP] + H(+) = 3-oxohexanoyl-[ACP] + holo-[ACP] + CO2 [RHEA:41820]
  a 2,3-saturated acyl-[ACP] + NADP(+) = a (2E)-enoyl-[ACP] + NADPH + H(+) [RHEA:22564]
  (3R)-hydroxyhexadecanoyl-[ACP] = (2E)-hexadecenoyl-[ACP] + H2O [RHEA:41908]
  3-oxooctanoyl-[ACP] + NADPH + H(+) = (3R)-hydroxyoctanoyl-[ACP] + NADP(+) [RHEA:41840]
  (3R)-hydroxyhexanoyl-[ACP] = (2E)-hexenoyl-[ACP] + H2O [RHEA:41828]
  3-oxodecanoyl-[ACP] + NADPH + H(+) = (3R)-hydroxydecanoyl-[ACP] + NADP(+) [RHEA:41856]
  (3R)-hydroxybutanoyl-[ACP] = (2E)-butenoyl-[ACP] + H2O [RHEA:41808]
  (3R)-hydroxyoctanoyl-[ACP] = (2E)-octenoyl-[ACP] + H2O [RHEA:41844]
  (3R)-hydroxytetradecanoyl-[ACP] = (2E)-tetradecenoyl-[ACP] + H2O [RHEA:41892]
  3-oxohexadecanoyl-[ACP] + NADPH + H(+) = (3R)-hydroxyhexadecanoyl-[ACP] + NADP(+) [RHEA:41904]
  3-oxobutanoyl-[ACP] + NADPH + H(+) = (3R)-hydroxybutanoyl-[ACP] + NADP(+) [RHEA:41804]
  (2E)-butenoyl-[ACP] + NADPH + H(+) = butanoyl-[ACP] + NADP(+) [RHEA:41812]
  3-oxohexanoyl-[ACP] + NADPH + H(+) = (3R)-hydroxyhexanoyl-[ACP] + NADP(+) [RHEA:41824]
  hexadecanoyl-[ACP] + malonyl-[ACP] + H(+) = 3-oxooctadecanoyl-[ACP] + holo-[ACP] + CO2 [RHEA:41916]
  (3R)-hydroxydodecanoyl-[ACP] = (2E)-dodecenoyl-[ACP] + H2O [RHEA:41876]
  (2E)-hexenoyl-[ACP] + NADPH + H(+) = hexanoyl-[ACP] + NADP(+) [RHEA:41832]
  (2E)-hexadecenoyl-[ACP] + NADPH + H(+) = hexadecanoyl-[ACP] + NADP(+) [RHEA:41912]
  tetradecanoyl-[ACP] + H2O = tetradecanoate + holo-[ACP] + H(+) [RHEA:30123]
  hexadecanoyl-[ACP] + H2O = hexadecanoate + holo-[ACP] + H(+) [RHEA:41932]
  (2E)-octadecenoyl-[ACP] + NADPH + H(+) = octadecanoyl-[ACP] + NADP(+) [RHEA:41928]
  3-oxooctadecanoyl-[ACP] + NADPH + H(+) = (3R)-hydroxyoctadecanoyl-[ACP] + NADP(+) [RHEA:41920]
  (2E)-decenoyl-[ACP] + NADPH + H(+) = decanoyl-[ACP] + NADP(+) [RHEA:41864]
  (2E)-dodecenoyl-[ACP] + NADPH + H(+) = dodecanoyl-[ACP] + NADP(+) [RHEA:41880]
  holo-[ACP] + acetyl-CoA = acetyl-[ACP] + CoA [RHEA:41788]
  (2E)-octenoyl-[ACP] + NADPH + H(+) = octanoyl-[ACP] + NADP(+) [RHEA:41848]
  (3R)-hydroxyoctadecanoyl-[ACP] = (2E)-octadecenoyl-[ACP] + H2O [RHEA:41924]
  (2E)-tetradecenoyl-[ACP] + NADPH + H(+) = tetradecanoyl-[ACP] + NADP(+) [RHEA:41896]
  acetyl-[ACP] + malonyl-[ACP] + H(+) = 3-oxobutanoyl-[ACP] + holo-[ACP] + CO2 [RHEA:41800]
  3-oxotetradecanoyl-[ACP] + NADPH + H(+) = (3R)-hydroxytetradecanoyl-[ACP] + NADP(+) [RHEA:41888]
  3-oxododecanoyl-[ACP] + NADPH + H(+) = (3R)-hydroxydodecanoyl-[ACP] + NADP(+) [RHEA:41872]
Member: 3-hydroxyacyl-[acyl-carrier-protein] dehydratase (EC 4.2.1.59); 3-oxoacyl-[acyl-carrier-protein] reductase (EC 1.1.1.100); beta-ketoacyl-[acyl-carrier-protein] synthase I (EC 2.3.1.41); enoyl-[acyl-carrier-protein] reductase (NADPH, Re-specific) (EC 1.3.1.39); enoyl-[acyl-carrier-protein] reductase (EC 1.3.1.104); oleoyl-[acyl-carrier-protein] hydrolase (EC 3.1.2.14); [acyl-carrier-protein] S-acetyltransferase (EC 2.3.1.38). Genes: LOC111604008 (A0A6J1MAY5)
  a (3R)-hydroxyacyl-[ACP] = a (2E)-enoyl-[ACP] + H2O [RHEA:13097]
  (3R)-hydroxydecanoyl-[ACP] = (2E)-decenoyl-[ACP] + H2O [RHEA:41860]
  a (3R)-hydroxyacyl-[ACP] + NADP(+) = a 3-oxoacyl-[ACP] + NADPH + H(+) [RHEA:17397]
  a fatty acyl-[ACP] + malonyl-[ACP] + H(+) = a 3-oxoacyl-[ACP] + holo-[ACP] + CO2 [RHEA:22836]
  decanoyl-[ACP] + malonyl-[ACP] + H(+) = 3-oxododecanoyl-[ACP] + holo-[ACP] + CO2 [RHEA:41868]
  tetradecanoyl-[ACP] + malonyl-[ACP] + H(+) = 3-oxohexadecanoyl-[ACP] + holo-[ACP] + CO2 [RHEA:41900]
  hexanoyl-[ACP] + malonyl-[ACP] + H(+) = 3-oxooctanoyl-[ACP] + holo-[ACP] + CO2 [RHEA:41836]
  octanoyl-[ACP] + malonyl-[ACP] + H(+) = 3-oxodecanoyl-[ACP] + holo-[ACP] + CO2 [RHEA:41852]
  dodecanoyl-[ACP] + malonyl-[ACP] + H(+) = 3-oxotetradecanoyl-[ACP] + holo-[ACP] + CO2 [RHEA:41884]
  butanoyl-[ACP] + malonyl-[ACP] + H(+) = 3-oxohexanoyl-[ACP] + holo-[ACP] + CO2 [RHEA:41820]
  a 2,3-saturated acyl-[ACP] + NADP(+) = a (2E)-enoyl-[ACP] + NADPH + H(+) [RHEA:22564]
  (3R)-hydroxyhexadecanoyl-[ACP] = (2E)-hexadecenoyl-[ACP] + H2O [RHEA:41908]
  (3R)-hydroxyhexanoyl-[ACP] = (2E)-hexenoyl-[ACP] + H2O [RHEA:41828]
  3-oxodecanoyl-[ACP] + NADPH + H(+) = (3R)-hydroxydecanoyl-[ACP] + NADP(+) [RHEA:41856]
  (3R)-hydroxytetradecanoyl-[ACP] = (2E)-tetradecenoyl-[ACP] + H2O [RHEA:41892]
  3-oxooctanoyl-[ACP] + NADPH + H(+) = (3R)-hydroxyoctanoyl-[ACP] + NADP(+) [RHEA:41840]
  3-oxobutanoyl-[ACP] + NADPH + H(+) = (3R)-hydroxybutanoyl-[ACP] + NADP(+) [RHEA:41804]
  3-oxohexanoyl-[ACP] + NADPH + H(+) = (3R)-hydroxyhexanoyl-[ACP] + NADP(+) [RHEA:41824]
  hexadecanoyl-[ACP] + malonyl-[ACP] + H(+) = 3-oxooctadecanoyl-[ACP] + holo-[ACP] + CO2 [RHEA:41916]
  (3R)-hydroxybutanoyl-[ACP] = (2E)-butenoyl-[ACP] + H2O [RHEA:41808]
  3-oxohexadecanoyl-[ACP] + NADPH + H(+) = (3R)-hydroxyhexadecanoyl-[ACP] + NADP(+) [RHEA:41904]
  (2E)-butenoyl-[ACP] + NADPH + H(+) = butanoyl-[ACP] + NADP(+) [RHEA:41812]
  (3R)-hydroxydodecanoyl-[ACP] = (2E)-dodecenoyl-[ACP] + H2O [RHEA:41876]
  (3R)-hydroxyoctanoyl-[ACP] = (2E)-octenoyl-[ACP] + H2O [RHEA:41844]
  3-oxooctadecanoyl-[ACP] + NADPH + H(+) = (3R)-hydroxyoctadecanoyl-[ACP] + NADP(+) [RHEA:41920]
  tetradecanoyl-[ACP] + H2O = tetradecanoate + holo-[ACP] + H(+) [RHEA:30123]
  holo-[ACP] + acetyl-CoA = acetyl-[ACP] + CoA [RHEA:41788]
  hexadecanoyl-[ACP] + H2O = hexadecanoate + holo-[ACP] + H(+) [RHEA:41932]
  (2E)-octadecenoyl-[ACP] + NADPH + H(+) = octadecanoyl-[ACP] + NADP(+) [RHEA:41928]
  (2E)-tetradecenoyl-[ACP] + NADPH + H(+) = tetradecanoyl-[ACP] + NADP(+) [RHEA:41896]
  (2E)-octenoyl-[ACP] + NADPH + H(+) = octanoyl-[ACP] + NADP(+) [RHEA:41848]
  (3R)-hydroxyoctadecanoyl-[ACP] = (2E)-octadecenoyl-[ACP] + H2O [RHEA:41924]
  3-oxododecanoyl-[ACP] + NADPH + H(+) = (3R)-hydroxydodecanoyl-[ACP] + NADP(+) [RHEA:41872]
  (2E)-hexenoyl-[ACP] + NADPH + H(+) = hexanoyl-[ACP] + NADP(+) [RHEA:41832]
  (2E)-hexadecenoyl-[ACP] + NADPH + H(+) = hexadecanoyl-[ACP] + NADP(+) [RHEA:41912]
  (2E)-decenoyl-[ACP] + NADPH + H(+) = decanoyl-[ACP] + NADP(+) [RHEA:41864]
  (2E)-dodecenoyl-[ACP] + NADPH + H(+) = dodecanoyl-[ACP] + NADP(+) [RHEA:41880]
  acetyl-[ACP] + malonyl-[ACP] + H(+) = 3-oxobutanoyl-[ACP] + holo-[ACP] + CO2 [RHEA:41800]
  3-oxotetradecanoyl-[ACP] + NADPH + H(+) = (3R)-hydroxytetradecanoyl-[ACP] + NADP(+) [RHEA:41888]
Member: 3-hydroxyacyl-[acyl-carrier-protein] dehydratase (EC 4.2.1.59); 3-oxoacyl-[acyl-carrier-protein] reductase (EC 1.1.1.100); beta-ketoacyl-[acyl-carrier-protein] synthase I (EC 2.3.1.41); enoyl-[acyl-carrier-protein] reductase (NADPH, Re-specific) (EC 1.3.1.39); enoyl-[acyl-carrier-protein] reductase (EC 1.3.1.104); [acyl-carrier-protein] S-acetyltransferase (EC 2.3.1.38); oleoyl-[acyl-carrier-protein] hydrolase (EC 3.1.2.14). Genes: LOC111603989 (A0A6J2SMV4)
  a (3R)-hydroxyacyl-[ACP] = a (2E)-enoyl-[ACP] + H2O [RHEA:13097]
  (3R)-hydroxydecanoyl-[ACP] = (2E)-decenoyl-[ACP] + H2O [RHEA:41860]
  a (3R)-hydroxyacyl-[ACP] + NADP(+) = a 3-oxoacyl-[ACP] + NADPH + H(+) [RHEA:17397]
  a fatty acyl-[ACP] + malonyl-[ACP] + H(+) = a 3-oxoacyl-[ACP] + holo-[ACP] + CO2 [RHEA:22836]
  tetradecanoyl-[ACP] + malonyl-[ACP] + H(+) = 3-oxohexadecanoyl-[ACP] + holo-[ACP] + CO2 [RHEA:41900]
  hexanoyl-[ACP] + malonyl-[ACP] + H(+) = 3-oxooctanoyl-[ACP] + holo-[ACP] + CO2 [RHEA:41836]
  dodecanoyl-[ACP] + malonyl-[ACP] + H(+) = 3-oxotetradecanoyl-[ACP] + holo-[ACP] + CO2 [RHEA:41884]
  octanoyl-[ACP] + malonyl-[ACP] + H(+) = 3-oxodecanoyl-[ACP] + holo-[ACP] + CO2 [RHEA:41852]
  decanoyl-[ACP] + malonyl-[ACP] + H(+) = 3-oxododecanoyl-[ACP] + holo-[ACP] + CO2 [RHEA:41868]
  butanoyl-[ACP] + malonyl-[ACP] + H(+) = 3-oxohexanoyl-[ACP] + holo-[ACP] + CO2 [RHEA:41820]
  a 2,3-saturated acyl-[ACP] + NADP(+) = a (2E)-enoyl-[ACP] + NADPH + H(+) [RHEA:22564]
  (3R)-hydroxyhexadecanoyl-[ACP] = (2E)-hexadecenoyl-[ACP] + H2O [RHEA:41908]
  (3R)-hydroxydodecanoyl-[ACP] = (2E)-dodecenoyl-[ACP] + H2O [RHEA:41876]
  3-oxobutanoyl-[ACP] + NADPH + H(+) = (3R)-hydroxybutanoyl-[ACP] + NADP(+) [RHEA:41804]
  (2E)-butenoyl-[ACP] + NADPH + H(+) = butanoyl-[ACP] + NADP(+) [RHEA:41812]
  (3R)-hydroxyoctanoyl-[ACP] = (2E)-octenoyl-[ACP] + H2O [RHEA:41844]
  (3R)-hydroxyhexanoyl-[ACP] = (2E)-hexenoyl-[ACP] + H2O [RHEA:41828]
  3-oxodecanoyl-[ACP] + NADPH + H(+) = (3R)-hydroxydecanoyl-[ACP] + NADP(+) [RHEA:41856]
  (3R)-hydroxytetradecanoyl-[ACP] = (2E)-tetradecenoyl-[ACP] + H2O [RHEA:41892]
  3-oxohexanoyl-[ACP] + NADPH + H(+) = (3R)-hydroxyhexanoyl-[ACP] + NADP(+) [RHEA:41824]
  hexadecanoyl-[ACP] + malonyl-[ACP] + H(+) = 3-oxooctadecanoyl-[ACP] + holo-[ACP] + CO2 [RHEA:41916]
  3-oxohexadecanoyl-[ACP] + NADPH + H(+) = (3R)-hydroxyhexadecanoyl-[ACP] + NADP(+) [RHEA:41904]
  3-oxooctanoyl-[ACP] + NADPH + H(+) = (3R)-hydroxyoctanoyl-[ACP] + NADP(+) [RHEA:41840]
  (3R)-hydroxybutanoyl-[ACP] = (2E)-butenoyl-[ACP] + H2O [RHEA:41808]
  acetyl-[ACP] + malonyl-[ACP] + H(+) = 3-oxobutanoyl-[ACP] + holo-[ACP] + CO2 [RHEA:41800]
  3-oxotetradecanoyl-[ACP] + NADPH + H(+) = (3R)-hydroxytetradecanoyl-[ACP] + NADP(+) [RHEA:41888]
  (2E)-octadecenoyl-[ACP] + NADPH + H(+) = octadecanoyl-[ACP] + NADP(+) [RHEA:41928]
  (2E)-octenoyl-[ACP] + NADPH + H(+) = octanoyl-[ACP] + NADP(+) [RHEA:41848]
  (3R)-hydroxyoctadecanoyl-[ACP] = (2E)-octadecenoyl-[ACP] + H2O [RHEA:41924]
  (2E)-decenoyl-[ACP] + NADPH + H(+) = decanoyl-[ACP] + NADP(+) [RHEA:41864]
  (2E)-dodecenoyl-[ACP] + NADPH + H(+) = dodecanoyl-[ACP] + NADP(+) [RHEA:41880]
  (2E)-tetradecenoyl-[ACP] + NADPH + H(+) = tetradecanoyl-[ACP] + NADP(+) [RHEA:41896]
  3-oxooctadecanoyl-[ACP] + NADPH + H(+) = (3R)-hydroxyoctadecanoyl-[ACP] + NADP(+) [RHEA:41920]
  holo-[ACP] + acetyl-CoA = acetyl-[ACP] + CoA [RHEA:41788]
  tetradecanoyl-[ACP] + H2O = tetradecanoate + holo-[ACP] + H(+) [RHEA:30123]
  3-oxododecanoyl-[ACP] + NADPH + H(+) = (3R)-hydroxydodecanoyl-[ACP] + NADP(+) [RHEA:41872]
  (2E)-hexenoyl-[ACP] + NADPH + H(+) = hexanoyl-[ACP] + NADP(+) [RHEA:41832]
  (2E)-hexadecenoyl-[ACP] + NADPH + H(+) = hexadecanoyl-[ACP] + NADP(+) [RHEA:41912]
  hexadecanoyl-[ACP] + H2O = hexadecanoate + holo-[ACP] + H(+) [RHEA:41932]
Member: very-long-chain (3R)-3-hydroxyacyl-CoA dehydratase (EC 4.2.1.134). Genes: LOC111594788 (A0A6J1LHK0), LOC111595409 (A0A6J1LMW5)
  a very-long-chain (3R)-3-hydroxyacyl-CoA = a very-long-chain (2E)-enoyl-CoA + H2O [RHEA:45812]
Other members. Genes: LOC111595308 (A0A6J1LGI6)

Pathway: fatty acid biosynthesis (lipid metabolism) in Drosophila hydei.
